Ligand: Lrig2
Organism: Rattus norvegicus

Receptors in cell-cell communication lists:
- Egfr: listed by ConnectomeDB2025; inferred from the human pair; PMID 25353163
- Pdgfrb (Platelet-derived growth factor receptor beta): listed by ConnectomeDB2025; inferred from the human pair; PMID 30015847